Glycerolipid metabolism in Chimaeribacter arupi
Subsystem of 2060066.9 (emmamglass/ProbioticsAndWomensHealth), a genome-scale metabolic model of Chimaeribacter arupi. It holds 10 reactions and 16 genes.
The model file names no subsystems; reactions are grouped by the subsystem or pathway that their identifiers have in BiGG, VMH, KEGG or MetaCyc, so a group may be only a fragment of its pathway.
The model names genes by KEGG entries, such as sfg:AV650_02770. These are probably homologs, not this organism's own genes.

1. Digalactosyl-diacylglycerol galactohydrolase (rxn15469_c), EC 3.2.1.22
   2,3-Di-O-acyl-1-O-(6-O-alpha-D-galactosyl-beta-D-galactosyl)-D- glycerol + H2O ⇌ MGDG + alpha-D-Galactose  (cytosol)
   Genes: sfg:AV650_02770

2. Monoacylglycerol Acylhydrolase (rxn15667_c), EC 3.1.1.23, 3.1.1.79
   Glyceride + H2O ⇌ Carboxylic acid + H+ + Glycerol  (cytosol)
   Genes: dfd:Desfe_0908 or pcj:CUJ87_12785

3. Glycerol:Nad+ 2-Oxidoreductase (rxn00762_c), EC 1.1.1.6
   NAD + Glycerol ⇌ Glycerone + NADH + H+  (cytosol)
   Genes: rox:BV494_06685 or rah:Rahaq_1939

4. ATP:glycerone phosphotransferase (rxn00744_c), EC 2.7.1.29
   ATP + Glycerone ⇌ ADP + H+ + Glycerone-phosphate  (cytosol)
   Genes: bage:BADSM9389_05450

5. ATP:glycerol 3-phosphotransferase (rxn00615_c), EC 2.7.1.30
   ATP + Glycerol ⇌ ADP + H+ + Glycerol-3-phosphate  (cytosol)
   Genes: palh:B1H58_08245

6. Sn-Glycerol-3-Phosphate Phosphohydrolase (rxn00610_c), EC 3.1.3.21
   Glycerol-3-phosphate + H2O → Glycerol + Phosphate  (cytosol)
   Genes: apak:AP3564_14910 or jte:ASJ30_01335

7. D-Glyceraldehyde:Nad+ Oxidoreductase (rxn32139_c), EC 1.2.1.3
   H2O + NAD + D-Glyceraldehyde → NADH + 2 H+ + Glycerate  (cytosol)
   Genes: sld:T261_0279 or kvq:SP68_08255

8. Phosphatidylglycerol:Membrane-Derived-Oligosaccharide-D-Glucose Glycerophosphotransferase (rxn06850_c), EC 2.7.8.20
   Diglucosyl-diacylglycerol + Phosphatidylglycerol ⇌ Glycerophosphoglycoglycerolipid + 1,2-Diacyl-sn-glycerol  (cytosol)
   Genes: fpp:FPB0191_02037

9. ATP:1,2-diacylglycerol 3-phosphotransferase (rxn06139_c), EC 2.7.1.107
   1,2-Diacyl-sn-glycerol + ATP ⇌ 1,2-diacyl-sn-glycerol 3-phosphate + ADP + H+  (cytosol)
   Genes: rbs:RHODOSMS8_01807 or tum:CBW65_02885 or yen:YE3856

10. UDPglucose:1,2-diacylglycerol 3-D-glucosyltransferase (rxn06219_c), EC 2.4.1.157, 2.4.1.336
   UDP-glucose + 1,2-Diacyl-sn-glycerol ⇌ Glcbeta1->3acyl2Gro + UDP  (cytosol)
   Genes: ocy:OSSY52_22400